# Cell cycle organisation > DNA replication > maturation > flap structure-specific endonuclease (FEN1)

Organism: Ceratophyllum demersum
Source: MapMan bin assignment (PLAZA 5.0)

Genes assigned to this bin (2):
- CDE09G0492
- CDE09G0829

Identifier: 13.2.4.2
Parent bin: Cell cycle organisation > DNA replication > maturation
